# alpha-Linolenic acid metabolism - Usitatibacter palustris
KEGG pathway upl00592
Organism: Usitatibacter palustris (Prokaryotes > Bacteria > Betaproteobacteria > Usitatibacter)
Derived from the reference map by orthology, which does not show that the pathway is active here.
Class: Metabolism > Lipid metabolism

## Reactions
3-Oxo-OPC8-CoA => OPC6-CoA. OPC6-CoA + Acetyl-CoA <=> CoA + 3-Oxo-OPC8-CoA (R07891, EC 2.3.1.16). Catalysed by acetyl-CoA acyltransferase: fadA_1 (DSM104440_00139), fadA_2 (DSM104440_00728).
3-Oxo-OPC6-CoA => OPC4-CoA. OPC4-CoA + Acetyl-CoA <=> CoA + 3-Oxo-OPC6-CoA (R07895, EC 2.3.1.16). Catalysed by acetyl-CoA acyltransferase: fadA_1, fadA_2.
3-Oxo-OPC4-CoA => (+)-7-Isojasmonic acid CoA. (+)-7-Isojasmonic acid CoA + Acetyl-CoA <=> CoA + 3-Oxo-OPC4-CoA (R07899, EC 2.3.1.16). Catalysed by acetyl-CoA acyltransferase: fadA_1, fadA_2.
